Heme O biosynthesis in Spirosoma arboris

Class: Porphyrin-containing compound metabolism. Proteins placed by automatic annotation (unreviewed entries).

Sub-pathway: heme O from protoheme
Step 1 of 1: heme o synthase (EC 2.5.1.141). Genes: cyoE (GO755_24985, A0A7K1SHM7)
  heme b + (2E,6E)-farnesyl diphosphate + H2O = Fe(II)-heme o + diphosphate [RHEA:28070]
